AGORA2 Coprococcus eutactus ERR2221154, a genome-scale metabolic model of Coprococcus eutactus ERR2221154: subsystems with one or two reactions

Aminobenzoate degradation
- 4-nitrophenyl phosphate(2-) + H2O → H+ + phosphate + 4-Hydroxynitrobenzene, p-Nitrophenol in the cytosol. 4-Nitrophenyl phosphate phosphohydrolase (EC 3.1.3.1, 3.1.3.2, 3.1.3.41), encoded by ERR2221154.contigs.RAST.CDS.885.

Beta-alanine metabolism
- L-aspartate + H+ → beta-alanine + CO2 in the cytosol. Aspartate 1-Decarboxylase (EC 4.1.1.11, 4.1.1.15), encoded by ERR2221154.contigs.RAST.CDS.493.

Biotin metabolism
- Holocarboxylase (biotin covalent bound to Lys residue of apoC) + ATP + Bicarbonate → ADP + Carboxybiotin-carboxyl-carrier protein + H+ + phosphate in the cytosol. biotin-carboxyl-carrier-protein:carbon-dioxide ligase (ADP-forming), encoded by unknown genes and ERR2221154.contigs.RAST.CDS.1567.
- S-Adenosyl-L-methionine + Dethiobiotin + Sulfur → Biotin + 5-Deoxyadenosine + H+ + L-methionine in the cytosol. Biotin synthase (EC 2.8.1.6), encoded by ERR2221154.contigs.RAST.CDS.2959.

Benzoate degradation
- 2-Carboxy-2,5-dihydro-5-oxofuran-2-acetate + H+ → 5-Oxo-4,5-dihydrofuran-2-acetate + CO2 in the cytosol. 4-carboxymuconolactone decarboxylase (EC 4.1.1.44), encoded by ERR2221154.contigs.RAST.CDS.204.

Nucleotide sugar metabolism
- dTTP + D-Glucose 1-phosphate + H+ → dTDP-glucose(2-) + Diphosphate in the cytosol. Glucose-1-Phosphate Thymidylyltransferase (EC 2.7.7.24), encoded by ERR2221154.contigs.RAST.CDS.2126.
- dTDP-glucose(2-) → dTDP-4-dehydro-6-deoxy-alpha-D-glucose(2-) + H2O in the cytosol. DTDPglucose 4, 6-Dehydratase (EC 4.2.1.46), encoded by ERR2221154.contigs.RAST.CDS.2127 or ERR2221154.contigs.RAST.CDS.1639.

Lipopolysaccharide biosynthesis
- phosphate + Sucrose ⇌ D-Fructose + D-Glucose 1-phosphate in the cytosol. Glucosyltransferase IV, reversible (EC 2.4.1.-), encoded by ERR2221154.contigs.RAST.CDS.1664.
- dTDP-4-dehydro-6-deoxy-L-mannose(2-) + H+ + NADPH ⇌ dTDP-L-rhamnose + NADP+ in the cytosol. dTDP-4-dehydrorhamnose reductase, reversible (EC 1.1.1.133), encoded by ERR2221154.contigs.RAST.CDS.2128.

tRNA Charging
- L-Glutamyl-tRNA(Glu) + H+ + NADPH → L-Glutamate 1-semialdehyde + NADP+ + tRNA (Glu) in the cytosol. glutamyl-tRNA reductase (EC 1.2.1.70), encoded by ERR2221154.contigs.RAST.CDS.2064.
- ATP + L-glutamate + tRNA (Glu) → AMP + L-Glutamyl-tRNA(Glu) + Diphosphate in the cytosol. Glutamyl-tRNA synthetase (EC 6.1.1.17), encoded by ERR2221154.contigs.RAST.CDS.738.

Tetrahydrobiopterin metabolism
- GTP + H2O → 7,8-dihydroneopterin 3-triphosphate(4-) + Formate + H+ in the cytosol. GTP Cyclohydrolase I (EC 3.5.4.16), encoded by ERR2221154.contigs.RAST.CDS.417.

Oxidative phosphorylation
- H2O + Diphosphate → H+ + 2 phosphate in the cytosol. Inorganic Diphosphatase (EC 3.6.1.1), encoded by ERR2221154.contigs.RAST.CDS.2556.

Naphthalene degradation
- Naphthyl-2-methyl-succinic acid + Succinyl-CoA ⇌ Naphthyl-2-methyl-succinyl-CoA + Succinate in the cytosol. Acetyl-CoA:acetoacetyl-CoA transferase, alpha subunit (EC 2.8.3.8) (EC 2.8.3.-), encoded by ERR2221154.contigs.RAST.CDS.2642 and unknown gene.

ROS detoxification
- Hydrogen peroxide + Reduced thioredoxin → 2 H2O + Oxidized thioredoxin in the cytosol. hydrogen peroxide reductase (thioredoxin) (EC 1.11.1.7), encoded by ERR2221154.contigs.RAST.CDS.22 or ERR2221154.contigs.RAST.CDS.2060.